# DNA replication - Profundibacter amoris
KEGG pathway pamo03030
Organism: Profundibacter amoris (Prokaryotes > Bacteria > Alphaproteobacteria > Profundibacter)
Genes are placed on KEGG's reference pathway by orthology. The organism may not use every step.
Only part of this genome's gene assignments is listed here.
Class: Genetic Information Processing > Replication and repair

[Genes]
- ligA (BAR1_08760): DNA ligase (NAD+) [K01972; EC 6.5.1.2]
- BAR1_05895: replicative DNA helicase [K02314; EC 5.6.2.3]
- BAR1_10610: DNA primase [K02316; EC 2.7.7.101]
- BAR1_16010: DNA polymerase I [K02335; EC 2.7.7.7]
- BAR1_12950: DNA polymerase III subunit alpha [K02337; EC 2.7.7.7]
- BAR1_00010: DNA polymerase III subunit beta [K02338; EC 2.7.7.7]
- BAR1_09365: DNA polymerase III subunit chi [K02339; EC 2.7.7.7]
- BAR1_14810: DNA polymerase III subunit delta [K02340; EC 2.7.7.7]
- BAR1_12535: DNA polymerase III subunit delta' [K02341; EC 2.7.7.7]
- BAR1_17400: DNA polymerase III subunit epsilon [K02342; EC 2.7.7.7]
- BAR1_14250: DNA polymerase III subunit gamma/tau [K02343; EC 2.7.7.7]
- ssb (BAR1_08865): single-strand DNA-binding protein [K03111]
- BAR1_16340: ribonuclease HI [K03469; EC 3.1.26.4]
- BAR1_15380: ribonuclease HII [K03470; EC 3.1.26.4]
